Organism: Rasiella rasia. Proteins placed by automatic annotation (unreviewed entries).

Sub-pathway: CTP from cytidine
Step 1 of 3: uridine/cytidine kinase (EC 2.7.1.48). Genes: udk (G5B37_00385, A0A6G6GHL6)
  cytidine + ATP = CMP + ADP + H(+) [RHEA:24674]
  uridine + ATP = UMP + ADP + H(+) [RHEA:16825]

Pathway: CTP biosynthesis via salvage pathway (pyrimidine metabolism) in Rasiella rasia.
